Organism: Populus trichocarpa

Inferred computationally, by protein orthology, from the curated rice pathway; names of forms and residue numbers follow that pathway's proteins.

Steps, following the curated links (steps without a link are placed after those that make their inputs):

Step 1: 4,4-dimethyl-5alpha-cholesta-8,24-dien-3-beta-ol+NAD(P)H+O2->4alpha-hydroxymethyl-4beta-methyl-5alpha-cholesta-8,24-dien-3beta-ol+NAD(P)++H2O
Equation: 4,4-dimethyl-5alpha-cholesta-8,24-dien-3-beta-ol + NAD(P)H + O2 => 4alpha-hydroxymethyl-4beta-methyl-5alpha-cholesta-8,24-dien-3beta-ol + NAD(P)+ + H2O
Location: cytosol
Where:
  NAD(P)H = any of NADH, NADPH
  NAD(P)+ = any of NAD+, NADP+
Followed by: step 2

Step 2: 4alpha-hydroxymethyl-4beta-methyl-5alpha-cholesta-8,24-dien-3beta-ol+NAD(P)H+O2->4alpha-formyl-4beta-methyl-5alpha-cholesta-8,24-dien-3beta-ol+NAD(P)++H2O
Equation: 4alpha-hydroxymethyl-4beta-methyl-5alpha-cholesta-8,24-dien-3beta-ol + O2 + NAD(P)H => 4alpha-formyl-4beta-methyl-5alpha-cholesta-8,24-dien-3beta-ol + NAD(P)+ + 2 H2O
Location: cytosol
Followed by: step 3

Step 3: 4alpha-formyl-4beta-methyl-5alpha-cholesta-8,24-dien-3beta-ol+NAD(P)H+O2->4alpha-carboxy-4beta-methyl-5alpha-cholesta-8,24-dien-3beta-ol+NAD(P)++H2O
Equation: 4alpha-formyl-4beta-methyl-5alpha-cholesta-8,24-dien-3beta-ol + NAD(P)H + O2 => 4alpha-carboxy-4beta-methyl-5alpha-cholesta-8,24-dien-3beta-ol + NAD(P)+ + H2O
Location: cytosol
Catalyst: Homologues of fatty acid hydroxylase (LOC_OS11G48020.1), C-4 methylsterol oxidase activity (EC 1.14.18.9)
Where:
  Homologues of fatty acid hydroxylase (LOC_OS11G48020.1) = any of LOC7485682, LOC7481517

Step 4: 4-alpha-methyl zymosterol+NAD(P)H+O2->4alpha-hydroxymethyl-5alpha-cholesta-8,24-dien-3beta-ol+NAD(P)++H2O
Equation: 4-alpha-methyl zymosterol + NAD(P)H + O2 => 4alpha-hydroxymethyl-5alpha-cholesta-8,24-dien-3beta-ol + NAD(P)+ + H2O
Location: cytosol
Followed by: step 5

Step 5: 4alpha-hydroxymethyl-5alpha-cholesta-8,24-dien-3beta-ol+NAD(P)H+O2->4alpha-formyl-5alpha-cholesta-8,24-dien-3beta-ol+NAD(P)++H2O
Equation: 4alpha-hydroxymethyl-5alpha-cholesta-8,24-dien-3beta-ol + NAD(P)H + O2 => 4alpha-formyl-5alpha-cholesta-8,24-dien-3beta-ol + NAD(P)+ + 2 H2O
Location: cytosol
Followed by: step 6

Step 6: 4alpha-formyl-5alpha-cholesta-8,24-dien-3beta-ol+NAD(P)H+O2->4alpha-carboxy-5alpha-cholesta-8,24-dien-3beta-ol+NAD(P)++H2O
Equation: 4alpha-formyl-5alpha-cholesta-8,24-dien-3beta-ol + NAD(P)H + O2 => 4alpha-carboxy-5alpha-cholesta-8,24-dien-3beta-ol + NAD(P)+ + H2O
Location: cytosol

Step 7: Farnesyl-diphosphate farnesyltransferase
Equation: FAPP => PPi + PSQPP
Location: cytosol
Catalyst: Homologues of squalene synthetase (LOC_OS07G10130.1), obsolete farnesyl-diphosphate farnesyltransferase activity (EC 2.5.1.21)
Where:
  FAPP = 2-trans,6-trans-farnesyl diphosphate(3-)
  PSQPP = presqualene diphosphate
  Homologues of squalene synthetase (LOC_OS07G10130.1) = any of LOC7494303, LOC7461247
Followed by: step 8

Step 8: presqualene diphosphate+NAD(P)H->squalene+NAD(P)++diphosphate
Equation: PSQPP + NAD(P)H => SQNE + NAD(P)+ + PPi
Location: cytosol
Catalyst: Homologues of squalene synthetase (LOC_OS07G10130.1), obsolete farnesyl-diphosphate farnesyltransferase activity (EC 2.5.1.21)
Where:
  SQNE = squalene

Step 9: zymosterol->5alpha-cholesta-7,24-dien-3beta-ol
Equation: ZSOL => 5alpha-cholesta-7,24-dien-3beta-ol
Location: cytosol
Catalyst: LOC7496516, cholestenol delta-isomerase activity (EC 5.3.3.5)
Where:
  ZSOL = zymosterol

Genes (5): LOC7461247, LOC7481517, LOC7485682, LOC7494303, LOC7496516

Pathway: Cholesterol biosynthesis III (via desmosterol)
Plant Reactome R-PTI-1119439; GO: obsolete cholesterol biosynthetic process via desmosterol (GO:0033489)

Part of: Fatty acid and lipid metabolism